# Amino acid metabolism > degradation > arginine > urease accessory protein activities > urease accessory protein (ureF)

Organism: Lotus japonicus
Source: MapMan bin assignment (PLAZA 5.0)

Genes assigned to this bin (1):
- LjContig00564g0012926

Identifier: 4.2.1.3.2
Parent bin: Amino acid metabolism > degradation > arginine > urease accessory protein activities
